Toluene degradation - Streptomyces sirii
KEGG pathway ssir00623
Organism: Streptomyces sirii (Prokaryotes > Bacteria > Actinomycetota > Streptomyces)
The steps and any description are KEGG's general ones. This genome's genes are matched to them by orthology.
Only part of this genome's gene assignments is listed here.
Class: Metabolism > Xenobiotics biodegradation and metabolism

Reactions:
3-Chloro-2-methyldienelactone => 3-Chloro-2-methylmaleylacetate. 3-Chloro-2-methyldienelactone + H2O <=> 3-Chloro-2-methylmaleylacetate (R09220, EC 3.1.1.45). Catalysed by carboxymethylenebutenolidase: WAB15_02890.
2-Chloro-5-methyl-cis-dienelactone => 2-Chloro-5-methylmaleylacetate. 2-Chloro-5-methyl-cis-dienelactone + H2O <=> 2-Chloro-5-methylmaleylacetate (R09222, EC 3.1.1.45). Catalysed by carboxymethylenebutenolidase: WAB15_02890.
